Ether lipid metabolism in Puccinia graminis f. sp. tritici (strain CRL 75-36-700-3 / race SCCL)
Subsystem of Path2Models BMID000000142840, a genome-scale metabolic model of Puccinia graminis f. sp. tritici (strain CRL 75-36-700-3 / race SCCL). It holds 4 reactions and 6 genes.
The model assigns no subsystems; reactions are grouped by the KEGG pathway of their KEGG reaction, so a group may be only a fragment of its pathway. Arrows are two-way because the pipeline did not curate directions.

- H(+) + 1-alkyl-sn-glycero-3-phosphocholine + acetate ⇌ 1-alkyl-2-acetyl-sn-glycero-3-phosphocholine + H2O in the intracellular. 1-Alkyl-2-acetyl-sn-glycero-3-phosphocholine acetohydrolase (EC 3.1.1.47), encoded by PGTG_06736 or PGTG_13590 or PGTG_17666.
- 1-alkyl-sn-glycero-3-phosphocholine + acetyl-CoA(4-) ⇌ CoA + 1-alkyl-2-acetyl-sn-glycero-3-phosphocholine in the intracellular. Acetyl-CoA:1-alkyl-sn-glycero-3-phosphocholine 2-O-acetyltransferase (EC 2.3.1.67), encoded by PGTG_17666 or PGTG_06736 or PGTG_13590.
- H(+) + 1-(alk-1-enyl)-2-acyl-sn-glycero-3-phosphoethanolamine + H2O ⇌ ethanolamine + 2-Acyl-1-(1-alkenyl)-sn-glycero-3-phosphate in the intracellular. R07385 (EC 3.1.4.4), encoded by PGTG_03620 or PGTG_12177.
- H2O + 2-Acyl-1-alkyl-sn-glycero-3-phosphate ⇌ 2 H(+) + phosphate + 1-alkyl-2-acyl-sn-glycerol in the intracellular. 1-Alkyl-2-acyl-sn-glycero-3-phosphate phosphohydrolase (EC 3.1.3.4), encoded by PGTG_12070.